293424.9 (emmamglass/bacterialvaginosis_interactions): Glycolysis / Gluconeogenesis
Organism: uncultured Gardnerella sp.
14 reactions and 18 genes.
The model file names no subsystems; reactions are grouped by the subsystem or pathway that their identifiers have in BiGG, VMH, KEGG or MetaCyc, so a group may be only a fragment of its pathway.
Identifiers like bcho:BcFMB_06125 are KEGG genes, often of other species, which seem to stand in for this genome's matching genes.

reaction | equation | compartment | EC | gene rule | PMID
2-Phospho-D-glycerate 2,3-phosphomutase | 3-Phosphoglycerate <-> 2-Phospho-D-glycerate | cytosol | 5.4.2.1, 5.4.2.11, 5.4.2.12 | bcho:BcFMB_06125 or dch:SY84_00620 or dei:C4375_07845 or dea:FPZ08_16445 | -
14-3-2-protein | 2-Phospho-D-glycerate <-> Phosphoenolpyruvate + H2O | cytosol | 4.2.1.11 | gva:HMPREF0424_0662 | -
ATP:pyruvate 2-O-phosphotransferase | ADP + Phosphoenolpyruvate + H+ <-> ATP + Pyruvate | cytosol | 2.7.1.40 | gva:HMPREF0424_0607 | -
(S)-Lactate:NAD+ oxidoreductase | L-Lactate + NAD <-> Pyruvate + NADH + H+ | cytosol | 1.1.1.27 | gva:HMPREF0424_0663 | -
pyruvate dehydrogenase E1 component alpha subunit | Pyruvate + TPP + H+ -> CO2 + 2-Hydroxyethyl-ThPP | cytosol | 1.2.4.1, 2.2.1.6, 4.1.1.1 | gva:HMPREF0424_1043 | -
3-PGK | ATP + 3-Phosphoglycerate <-> 1,3-Bisphospho-D-glycerate + ADP | cytosol | 2.7.2.3 | dsd:GD606_04755 or gva:HMPREF0424_0908 | -
3-phosphoglyceraldehyde dehydrogenase | NAD + Phosphate + Glyceraldehyde3-phosphate <-> NADH + H+ + 1,3-Bisphospho-D-glycerate | cytosol | 1.2.1.12, 1.2.1.59 | gva:HMPREF0424_0471 | -
Phosphoglucomutase | Glucose-1-phosphate <-> D-glucose-6-phosphate | cytosol | 5.4.2.2, 5.4.2.5 | salx:SALLE_v1c03860 or gvg:HMPREF0421_20388 | -
Glucose-6-Phosphate Isomerase | D-glucose-6-phosphate <-> beta-D-Glucose 6-phosphate | cytosol | 5.1.3.15, 5.3.1.9 | gva:HMPREF0424_0343 | -
Glucose-6-Phosphate Isomerase | beta-D-Glucose 6-phosphate <-> D-fructose-6-phosphate | cytosol | 5.3.1.9 | gva:HMPREF0424_0343 | -
1,6-Diphosphofructose aldolase | 1,6-di-O-phosphonato-beta-D-fructofuranose <-> Glycerone-phosphate + Glyceraldehyde3-phosphate | cytosol | 4.1.2.13 | gva:HMPREF0424_0114 | -
Triosephosphate Isomerase | Glyceraldehyde3-phosphate <-> Glycerone-phosphate | cytosol | 5.3.1.1 | gva:HMPREF0424_0907 or mif:Metin_1270 | -
RXN-6182 | 6-O-phosphonato-alpha-D-glucopyranose <-> 6-O-phosphonato-beta-D-fructofuranose | cytosol | 5.3.1.9 | gva:HMPREF0424_0343 | -
ALCOHOL-DEHYDROG-RXN | Ethanol + NAD <-> NADH + H+ + Acetaldehyde | cytosol | 1.1.1.1, 1.1.1.71 | gva:HMPREF0424_0254 | -